One subsystem of AGORA2 Pediococcus pentosaceus IE 3, a genome-scale metabolic model of Pediococcus pentosaceus IE 3, version 2.01: 22 reactions and 19 genes.
Reactions are grouped by the subsystem they have in other AGORA2 strains.

1. Carbamoyl-Phosphate Synthase (Glutamine-Hydrolysing), EC 6.3.5.5
   2 ATP + L-glutamine + H2O + Bicarbonate => 2 ADP + Carbamoyl phosphate + L-glutamate + 2 H+ + phosphate  (cytoplasm)
   Genes: 1133596.3.363_4.peg or 1133596.3.364_1.peg or 1133596.3.81_4.peg or 1133596.3.82_1.peg
   Rhea 18636; KEGG R00575; MetaNetX MNXR96485

2. aspartate carbamoyltransferase, EC 2.1.3.2
   L-aspartate + Carbamoyl phosphate => N-Carbamoyl-L-aspartate + H+ + phosphate  (cytoplasm)
   Genes: 1133596.3.79_5.peg
   Rhea 20016; KEGG R01397; MetaNetX MNXR96080

3. Dihydroorotase, EC 3.5.2.3
   (S)-dihydroorotate + H2O <=> N-Carbamoyl-L-aspartate + H+  (cytoplasm)
   Genes: 1133596.3.80_6.peg
   Rhea 24299; KEGG R01993; MetaNetX MNXR97428

4. CTP Synthase (Glutamine), EC 6.3.4.2
   ATP + L-glutamine + H2O + UTP => ADP + CTP + L-glutamate + 2 H+ + phosphate  (cytoplasm)
   Genes: 1133596.3.312_19.peg
   Rhea 26429; KEGG R00573; MetaNetX MNXR96945

5. Fumarate dependent DHORD, EC 1.3.98.1
   (S)-dihydroorotate + Fumarate => Orotate + Succinate  (cytoplasm)
   Genes: 1133596.3.83_9.peg

6. Orotidine-5-phosphate pyrophosphate phosphoribosyltransferase, EC 2.4.2.10
   Orotate + 5-Phospho-alpha-D-ribose 1-diphosphate => Orotidine 5-phosphate + Diphosphate  (cytoplasm)
   Genes: 1133596.3.78_13.peg
   MetaNetX MNXR69599

7. Orotidine-5-Phosphate Decarboxylase, EC 4.1.1.23
   H+ + Orotidine 5-phosphate => CO2 + UMP  (cytoplasm)
   Genes: 1133596.3.212_14.peg
   Rhea 11599; KEGG R00965; MetaNetX MNXR102190

8. Uridine Kinase (ATP:Uridine), EC 2.7.1.213, 2.7.1.48
   ATP + Uridine => ADP + H+ + UMP  (cytoplasm)
   Genes: PCPN_RS05585 or WP_002833824.1
   KEGG R00964; MetaNetX MNXR105162

9. cytidine kinase (dCTP:Cytidine), EC 2.7.1.48
   Cytidine + dCTP => CMP + dCDP + H+  (cytoplasm)
   Genes: PCPN_RS05585
   MetaNetX MNXR73903

10. cytidine kinase (dUTP:Cytidine), EC 2.7.1.48
   Cytidine + dUTP => CMP + dUDP + H+  (cytoplasm)
   Genes: PCPN_RS05585
   MetaNetX MNXR73904

11. cytidine kinase (dATP:Cytidine), EC 2.7.1.48
   Cytidine + dATP => CMP + dADP + H+  (cytoplasm)
   Genes: PCPN_RS05585
   MetaNetX MNXR59265

12. cytidine kinase (dGTP:Cytidine), EC 2.7.1.48
   Cytidine + dGTP => CMP + dGDP + H+  (cytoplasm)
   Genes: PCPN_RS05585
   MetaNetX MNXR73843

13. cytidine kinase (dTTP:Cytidine), EC 2.7.1.48
   Cytidine + dTTP => CMP + dTDP + H+  (cytoplasm)
   Genes: PCPN_RS05585
   MetaNetX MNXR73844

14. uridine kinase (GTP:Uridine), EC 2.7.1.48
   GTP + Uridine => GDP + H+ + UMP  (cytoplasm)
   Genes: PCPN_RS05585 or WP_002833824.1
   KEGG R00968; MetaNetX MNXR105163

15. uridine kinase (ITP:Uridine), EC 2.7.1.48
   ITP(3-) + Uridine => H+ + IDP(3-) + UMP  (cytoplasm)
   Genes: PCPN_RS05585 or WP_002833824.1
   KEGG R00970; MetaNetX MNXR105164

16. uridine kinase (UTP:Uridine), EC 2.7.1.48
   Uridine + UTP => H+ + UDP + UMP  (cytoplasm)
   Genes: PCPN_RS05585
   MetaNetX MNXR73712

17. uridine kinase (dCTP:Uridine), EC 2.7.1.48
   dCTP + Uridine => dCDP + H+ + UMP  (cytoplasm)
   Genes: PCPN_RS05585
   MetaNetX MNXR73895

18. uridine kinase (dUTP:Uridine), EC 2.7.1.48
   dUTP + Uridine => dUDP + H+ + UMP  (cytoplasm)
   Genes: PCPN_RS05585
   MetaNetX MNXR73896

19. uridine kinase (dATP:Uridine), EC 2.7.1.48
   dATP + Uridine => dADP + H+ + UMP  (cytoplasm)
   Genes: PCPN_RS05585
   MetaNetX MNXR59266

20. uridine kinase (dGTP:Uridine), EC 2.7.1.48
   dGTP + Uridine => dGDP + H+ + UMP  (cytoplasm)
   Genes: PCPN_RS05585
   MetaNetX MNXR73814

21. uridine kinase (dTTP:Uridine), EC 2.7.1.48
   dTTP + Uridine => dTDP + H+ + UMP  (cytoplasm)
   Genes: PCPN_RS05585
   MetaNetX MNXR73845

22. yUMP synthetase, EC 4.2.1.70
   alpha-D-Ribose 5-phosphate + uracil <=> H2O + Pseudouridine 5-phosphate  (cytoplasm)
   Genes: (PCPN_RS04485 and (WP_036673009.1 or PCPN_RS03175)) or (unknown gene and (WP_002833211.1 or PCPN_RS02435) and unknown gene and PCPN_RS01750 and unknown gene and PCPN_RS05200)
   MetaNetX MNXR70083

Subsystem: Pyrimidine synthesis